Organism: Senegalimassilia faecalis. Proteins placed by automatic annotation (unreviewed entries).

Sub-pathway: UDP-alpha-D-glucuronate from UDP-alpha-D-glucose
Step 1 of 1: UDP-glucose 6-dehydrogenase (EC 1.1.1.22). Genes: ET524_09810 (A0A4Q2K5P4)
  UDP-alpha-D-glucose + 2 NAD(+) + H2O = UDP-alpha-D-glucuronate + 2 NADH + 3 H(+) [RHEA:23596]

Pathway: UDP-alpha-D-glucuronate biosynthesis (nucleotide-sugar biosynthesis) in Senegalimassilia faecalis.
